Pathway: Lysosome - Actinomyces howellii
KEGG pathway ahw04142
Organism: Actinomyces howellii (Prokaryotes > Bacteria > Actinomycetota > Actinomyces)
Projected from a reference pathway through KEGG orthologs, so not all of it need apply to this organism.
Class: Cellular Processes > Transport and catabolism

Lysosomes are membrane-delimited organelles in animal cells serving as the cell's main digestive compartment to which all sorts of macromolecules are delivered for degradation. They contain more than 40 hydrolases in an acidic environment (pH of about 5). After synthesis in the ER, lysosomal enzymes are decorated with mannose-6-phosphate residues, which are recognized by mannose-6-phosphate receptors in the trans-Golgi network. They are packaged into clathrin-coated vesicles and are transported to late endosomes. Substances for digestion are acquired by the lysosomes via a series of processes including endocytosis, phagocytosis, and autophagy.

Genes:
- NCTC11636_01734: O-Glycosyl hydrolase [K01201; EC 3.2.1.45]
- NCTC11636_01095: Beta-N-acetylhexosaminidase [K12373; EC 3.2.1.52]
- nagJ (NCTC11636_02503): O-GlcNAcase nagJ precursor [K01197; EC 3.2.1.35]
